Protoporphyrin-IX biosynthesis in Glarea lozoyensis 74030

Class: Porphyrin-containing compound metabolism. Proteins placed by automatic annotation (unreviewed entries).

Sub-pathway: 5-aminolevulinate from glycine
Step 1 of 1: 5-aminolevulinate synthase (EC 2.3.1.37). Genes: M7I_8084 (H0EZ22)
  succinyl-CoA + glycine + H(+) = 5-aminolevulinate + CO2 + CoA [RHEA:12921]

Sub-pathway: coproporphyrinogen-III from 5-aminolevulinate
Step 1 of 4: porphobilinogen synthase (EC 4.2.1.24). Genes: M7I_4131 (H0ENC8)
  2 5-aminolevulinate = porphobilinogen + 2 H2O + H(+) [RHEA:24064]

Sub-pathway: protoporphyrin-IX from protoporphyrinogen-IX
Step 1 of 1: protoporphyrinogen oxidase (EC 1.3.3.4). Genes: M7I_0220 (H0ECS5)
  protoporphyrinogen IX + 3 O2 = protoporphyrin IX + 3 H2O2 [RHEA:25576]

Not placed at a step:
Other members. Genes: M7I_3424 (H0ELG1), M7I_5368 (H0ERP7)
